A0A8I6B6H6
Organism: Rattus norvegicus (translated from human by orthology)
Identifier: A0A8I6B6H6

Regulation collected from pathway and interaction resources:
1. Foxp3 regulates transcription of A0A8I6B6H6 [HTRIdb; PMID 20554955]